MapMan bin: Solute transport > carrier-mediated transport > MFS superfamily > organic anion transporter (OATP)
Species: Cardamine hirsuta
Database: MapMan bin assignment (PLAZA 5.0)
Identifier: 24.2.2.12
Parent bin: Solute transport > carrier-mediated transport > MFS superfamily

Genes assigned to this bin (3):
- CARHR114010
- CARHR278460
- CARHR279660
